RNA processing > RNA homeostasis > NMD Nonsense-Mediated Decay > eRF1-eRF3 aberrant mRNA detection complex > component eRF1
Manihot esculenta, MapMan bin assignment (MapMan store resource 540)

Identifier: 16.4.6.1.1
Parent bin: RNA processing > RNA homeostasis > NMD Nonsense-Mediated Decay > eRF1-eRF3 aberrant mRNA detection complex

Genes assigned to this bin (3):
- LOC110613454 (eukaryotic peptide chain release factor subunit 1-3)
- LOC110620352 (eukaryotic peptide chain release factor subunit 1-3)
- LOC110625931 (eukaryotic peptide chain release factor subunit 1-3)
